Styrene degradation in Geobacillus sp. (strain Y4.1MC1)
Subsystem of Path2Models BMID000000140751, a genome-scale metabolic model of Geobacillus sp. (strain Y4.1MC1). It holds 4 reactions and 4 genes.
The model assigns no subsystems; reactions are grouped by the KEGG pathway of their KEGG reaction, so a group may be only a fragment of its pathway. Arrows are two-way because the pipeline did not curate directions.

1. phenylacetonitrile aminohydrolase (MNXR17615_i), EC 3.5.5.1
   2 H2O + phenylacetonitrile ⇌ NH4(+) + phenylacetate  (intracellular)
   Genes: GY4MC1_1997
   KEGG R07855

2. R05551 (MNXR55043_i), EC 3.5.1.4, 3.5.1.49
   H2O + acrylamide ⇌ acrylate + NH4(+)  (intracellular)
   Genes: MetaCyc_GHT2_3591_MONOMER
   KEGG R05551

3. R05404 (MNXR41878_i), EC 1.13.11.2
   H(+) + 2-Hydroxy-6-oxoocta-2,4,7-trienoate ⇌ dioxygen + 3-Vinylcatechol  (intracellular)
   Genes: GY4MC1_1592
   KEGG R05404

4. 4-fumarylacetoacetate fumarylhydrolase (MNXR2339_i), EC 3.7.1.2
   H2O + 4-fumarylacetoacetate(2-) ⇌ H(+) + acetoacetate + fumarate(2-)  (intracellular)
   Genes: MetaCyc_GHT2_1701_MONOMER
   KEGG R01364